L-lysine biosynthesis via DAP pathway in Adineta ricciae

Class: Amino-acid biosynthesis. Proteins placed by automatic annotation (unreviewed entries).

Sub-pathway: DL-2,6-diaminopimelate from LL-2,6-diaminopimelate
Step 1 of 1: diaminopimelate epimerase (EC 5.1.1.7). Genes: XAT740_LOCUS21079 (A0A814T4V3), XAT740_LOCUS21300 (A0A814TCB1)
  (2S,6S)-2,6-diaminopimelate = meso-2,6-diaminopimelate [RHEA:15393]
